D-ribose degradation in Nonomuraea montanisoli

Class: Carbohydrate metabolism. Proteins placed by automatic annotation (unreviewed entries).

Sub-pathway: D-ribose 5-phosphate from beta-D-ribopyranose
Step 1 of 2: D-ribose pyranase (EC 5.4.99.62). Genes: rbsD (HTZ77_11275, A0A7Y6I5L0), rbsD (HTZ77_31160, A0A7Y6IE32)
  beta-D-ribopyranose = beta-D-ribofuranose [RHEA:25432]
Step 2 of 2: ribokinase (EC 2.7.1.15). Genes: rbsK (HTZ77_31165, A0A7Y6ICY9), rbsK (HTZ77_38170, A0A7Y6M7Z6), rbsK (HTZ77_37250, A0A7Y6M843)
  D-ribose + ATP = D-ribose 5-phosphate + ADP + H(+) [RHEA:13697]
